EMBL GEMs Levilinea saccharolytica KIBI 1: Alternate Carbon Metabolism
Organism: Levilinea saccharolytica KIBI 1
75 reactions and 83 genes.
The model file names no subsystems; reactions are grouped by the subsystem or pathway that their identifiers have in BiGG, VMH, KEGG or MetaCyc, so a group may be only a fragment of its pathway.

1. 2-dehydro-D-gluconate reductase (NADH) (2DGLCNRx)
   H+ + Nicotinamide adenine dinucleotide - reduced + 2-Dehydro-D-gluconate → D-Gluconate + Nicotinamide adenine dinucleotide  (cytosol)
   Genes: WP_062419537.1

2. 2-dehydro-D-gluconate reductase (NADPH) (2DGLCNRy), EC 1.1.1.215
   H+ + Nicotinamide adenine dinucleotide phosphate - reduced + 2-Dehydro-D-gluconate → D-Gluconate + Nicotinamide adenine dinucleotide phosphate  (cytosol)
   Genes: WP_062419537.1

3. 2hh24dd hydratase (2HH24DDH1)
   H2O + 2-Hydroxyhepta-2-4-dienedioate → 2,4-Dihydroxyhept-2-enedioate  (cytosol)
   Genes: WP_062416988.1

4. 2,4-dihydroxyhept-2-ene-1,7-dioic acid aldolase (DHEDAA), EC 4.1.2.52
   2,4-Dihydroxyhept-2-enedioate → Pyruvate + Succinic semialdehyde  (cytosol)

5. N-acetylmuramate 6-phosphate hydrolase (ACM6PH), EC 4.2.1.126
   N-acetylmuramate 6-phosphate + H2O → N-Acetyl-D-glucosamine 6-phosphate + D-Lactate  (cytosol)

6. N-acetylmannosamine 6-phosphate epimerase (AMANAPEr), EC 5.1.3.9
   N-Acetyl-D-mannosamine 6-phosphate ⇌ N-Acetyl-D-glucosamine 6-phosphate  (cytosol)

7. N-Acetylneuraminate lyase (ACNML), EC 4.1.3.3
   N-Acetylneuraminate → N-Acetyl-D-mannosamine + Pyruvate  (cytosol)

8. N-acetyl-D-mannosamine kinase (AMANK), EC 2.7.1.60
   N-Acetyl-D-mannosamine + ATP → N-Acetyl-D-mannosamine 6-phosphate + ADP + H+  (cytosol)

9. Adenosine hydrolase (ADNUC), EC 3.2.2.8
   Adenosine + H2O → Adenine + D-Ribose  (cytosol)
   Genes: WP_062416995.1

10. Ribokinase (RBK), EC 2.7.1.15
   ATP + D-Ribose → ADP + H+ + Alpha-D-Ribose 5-phosphate  (cytosol)
   Genes: WP_062417538.1 or WP_062419591.1 or WP_082142602.1 or WP_082142603.1

11. Phosphopentomutase (PPM), EC 5.4.2, 5.4.2.2, 5.4.2.7
   Alpha-D-Ribose 1-phosphate ⇌ Alpha-D-Ribose 5-phosphate  (cytosol)
   Genes: WP_062416837.1 or WP_062419611.1

12. Alcohol dehydrogenase (methanol) (ALCD1), EC 1.1.1.244
   Methanol + Nicotinamide adenine dinucleotide ⇌ Formaldehyde + H+ + Nicotinamide adenine dinucleotide - reduced  (cytosol)
   Genes: WP_062419119.1

13. Alcohol dehydrogenase (glycerol) (ALCD19), EC 1.1.1.72
   D-Glyceraldehyde + H+ + Nicotinamide adenine dinucleotide - reduced ⇌ Glycerol + Nicotinamide adenine dinucleotide  (cytosol)

14. Glycerol kinase (GLYK), EC 2.7.1.30
   ATP + Glycerol → ADP + Glycerol 3-phosphate + H+  (cytosol)
   Genes: WP_062418620.1 or WP_062419431.1

15. Allantoate amidohydrolase (ALLTAMH), EC 3.5.3.9
   Allantoate + 2 H+ + 2 H2O → CO2 + 2 Ammonium + (-)-Ureidoglycolate  (cytosol)
   Genes: WP_062417250.1

16. L-fucose isomerase (ARABDI), EC 5.3.1.3
   D Arabinose ⇌ D-Ribulose  (cytosol)
   Genes: WP_062418102.1

17. Butyraldehyde:ferredoxin oxidoreductase (BUTAFDOR)
   Butanal + H2O + Ferredoxin (oxidized form 4:2) ⇌ Butyrate (n-C4:0) + 3 H+ + Ferredoxin (reduced form 4:2)  (cytosol)
   Genes: WP_062417347.1

18. Pyruvate synthase (POR3b)
   2-Oxobutanoate + Coenzyme A + Ferredoxin (oxidized form 4:2) ⇌ CO2 + H+ + Propanoyl-CoA + Ferredoxin (reduced form 4:2)  (cytosol)
   Genes: WP_062417547.1 and WP_062417548.1 and WP_062417549.1 and WP_062417566.1

19. 4-methyl-2-oxopentaoate dehydrogenase (ferredoxin) (VOR1b)
   4-Methyl-2-oxopentanoate + Coenzyme A + Ferredoxin (oxidized form 4:2) ⇌ CO2 + H+ + Isovaleryl-CoA + Ferredoxin (reduced form 4:2)  (cytosol)
   Genes: WP_062417547.1 and WP_062417548.1 and WP_062417549.1 and WP_062417566.1

20. 3-methyl-2-oxobutanoate dehydrogenase (ferredoxin) (VOR2b)
   3-Methyl-2-oxobutanoate + Coenzyme A + Ferredoxin (oxidized form 4:2) ⇌ CO2 + H+ + Isobutyryl-CoA + Ferredoxin (reduced form 4:2)  (cytosol)
   Genes: WP_062417547.1 and WP_062417548.1 and WP_062417549.1 and WP_062417566.1

21. 3-methyl-2-oxopentanoate dehydrogenase (ferredoxin) (VOR3b)
   (S)-3-Methyl-2-oxopentanoate + Coenzyme A + Ferredoxin (oxidized form 4:2) ⇌ CO2 + H+ + 2-Methylbutanoyl-CoA + Ferredoxin (reduced form 4:2)  (cytosol)
   Genes: WP_062417547.1 and WP_062417548.1 and WP_062417549.1 and WP_062417566.1

22. 3,5-cyclic-nucleotide phosphodiesterase (CDGUNPD)
   H2O + Cyclic diguanosine monophosphate → H+ + 5-Phosphoguanylyl(3->5)guanosine  (cytosol)
   Genes: WP_062416737.1 or WP_062417103.1 or WP_062417246.1 or WP_062417409.1 or WP_062417480.1 or WP_062418804.1 or WP_062418943.1 or WP_062419140.1 or WP_082142604.1

23. Cytidine hydrolase (CYTDH), EC 3.2.2.8
   Cytidine + H2O → Cytosine + D-Ribose  (cytosol)
   Genes: WP_062416994.1 or WP_062416995.1 or WP_062417000.1

24. Deoxyribokinase (DRBK), EC 2.7.1.15
   ATP + Deoxyribose → 2-Deoxy-D-ribose 5-phosphate + ADP + H+  (cytosol)
   Genes: WP_062416997.1 or WP_062417538.1 or WP_082142603.1

25. Deoxyribose-phosphate aldolase (DRPA), EC 4.1.2.4
   2-Deoxy-D-ribose 5-phosphate → Acetaldehyde + Glyceraldehyde 3-phosphate  (cytosol)
   Genes: WP_082142929.1

26. Acetaldehyde:ferredoxin oxidoreductase (ACAFDOR)
   Acetaldehyde + H2O + Ferredoxin (oxidized form 4:2) → Acetate + 3 H+ + Ferredoxin (reduced form 4:2)  (cytosol)
   Genes: WP_062417347.1

27. Aldehyde dehydrogenase (acetaldehyde, NAD) (ALDD2x), EC 1.2.1.5
   Acetaldehyde + H2O + Nicotinamide adenine dinucleotide → Acetate + 2 H+ + Nicotinamide adenine dinucleotide - reduced  (cytosol)
   Genes: WP_062419503.1

28. Tagatose-bisphosphate aldolase (TGBPA), EC 4.1.2.40
   D-Tagatose 1,6-biphosphate ⇌ Dihydroxyacetone phosphate + Glyceraldehyde 3-phosphate  (cytosol)

29. Phosphopentomutase 2 (deoxyribose) (PPM2), EC 5.4.2.7
   2-Deoxy-D-ribose 1-phosphate ⇌ 2-Deoxy-D-ribose 5-phosphate  (cytosol)
   Genes: WP_062419611.1

30. Beta-fructofuranosidase (FFSD), EC 3.2.1.26
   H2O + Sucrose 6-phosphate → D-Fructose + D-Glucose 6-phosphate  (cytosol)
   Genes: WP_062416731.1 or WP_062417518.1

31. Hexokinase (D-fructose:ATP) (HEX7), EC 2.7.1.4
   ATP + D-Fructose → ADP + D-Fructose 6-phosphate + H+  (cytosol)
   Genes: WP_062417538.1 or WP_062418949.1 or WP_075071034.1

32. Mannose-6-phosphate isomerase (MAN6PI), EC 5.3.1.8
   D-Mannose 6-phosphate ⇌ D-Fructose 6-phosphate  (cytosol)
   Genes: WP_062417543.1 or WP_075071297.1

33. Xylose isomerase (XYLI2), EC 5.3.1.5
   D-Glucose ⇌ D-Fructose  (cytosol)
   Genes: WP_062419121.1

34. Fructoselysine phosphate deglycase (FRULYSDG)
   Fructoselysine Phosphate + H2O ⇌ D-Glucose 6-phosphate + L-Lysine  (cytosol)
   Genes: WP_062419129.1

35. Phosphoglucomutase (PGMT), EC 5.4.2.5
   D-Glucose 1-phosphate ⇌ D-Glucose 6-phosphate  (cytosol)
   Genes: WP_062416837.1 or WP_062419511.1 or WP_062419778.1

36. Alpha,alpha-trehalose-phosphate synthase (UDP-forming) (TRE6PS), EC 2.4.1.15
   D-Glucose 6-phosphate + UDPglucose → H+ + Alpha,alpha'-Trehalose 6-phosphate + UDP  (cytosol)

37. Trehalose-6-phosphate hydrolase (TRE6PH), EC 3.2.1.93
   H2O + Alpha,alpha'-Trehalose 6-phosphate → D-Glucose 6-phosphate + D-Glucose  (cytosol)
   Genes: WP_062417899.1 or WP_075070965.1 or WP_082142666.1

38. Fructoselysine 3-epimerase (FRULYSE)
   Psicoselysine ⇌ Fructoselysine  (cytosol)
   Genes: WP_062419128.1

39. Fructoselysine Kinase (FRULYSK)
   ATP + Fructoselysine → ADP + Fructoselysine Phosphate + H+  (cytosol)
   Genes: WP_082142897.1

40. D-galactose 1-phosphatase (GAL1PPpp), EC 3.1.3.94
   Alpha-D-Galactose 1-phosphate + H2O → D-Galactose + Phosphate  (periplasm)
   Genes: WP_062416762.1

41. A-galactosidase (melibiose) (GALS3), EC 3.2.1.22
   H2O + Melibiose → D-Galactose + D-Glucose  (cytosol)
   Genes: WP_062418241.1 or WP_062418608.1 or WP_062418674.1 or WP_062419472.1

42. Galactokinase (GALKr), EC 2.7.1.6
   ATP + D-Galactose ⇌ ADP + Alpha-D-Galactose 1-phosphate + H+  (cytosol)
   Genes: WP_062419880.1

43. UDPglucose--hexose-1-phosphate uridylyltransferase (UGLT), EC 2.7.7.12
   Alpha-D-Galactose 1-phosphate + UDPglucose ⇌ D-Glucose 1-phosphate + UDPgalactose  (cytosol)
   Genes: WP_062418880.1

44. UDPglucose 4-epimerase (UDPG4E), EC 5.1.3.2
   UDPglucose ⇌ UDPgalactose  (cytosol)
   Genes: WP_062417408.1 or WP_062418628.1 or WP_062419752.1 or WP_062419861.1

45. Glycine transaminase (GLYTA), EC 2.6.1.44
   L-Glutamate + Glyoxylate → 2-Oxoglutarate + Glycine  (cytosol)
   Genes: WP_062416864.1

46. Hydroxypyruvate reductase (NADH) (HPYRRx), EC 1.1.1.81
   H+ + Hydroxypyruvate + Nicotinamide adenine dinucleotide - reduced → (R)-Glycerate + Nicotinamide adenine dinucleotide  (cytosol)
   Genes: WP_062419063.1 or WP_062419537.1

47. Tartronate semialdehyde reductase (TRSARr), EC 1.1.1.60
   2-Hydroxy-3-oxopropanoate + H+ + Nicotinamide adenine dinucleotide - reduced ⇌ (R)-Glycerate + Nicotinamide adenine dinucleotide  (cytosol)
   Genes: WP_062417838.1

48. Hydroxypyruvate reductase (NADPH) (HPYRRy), EC 1.1.1.81
   H+ + Hydroxypyruvate + Nicotinamide adenine dinucleotide phosphate - reduced → (R)-Glycerate + Nicotinamide adenine dinucleotide phosphate  (cytosol)
   Genes: WP_062419537.1

49. Ketoinositol reductase (INOSR)
   Myo-Inositol + Nicotinamide adenine dinucleotide phosphate ⇌ H+ + Nicotinamide adenine dinucleotide phosphate - reduced + 2-Inosose  (cytosol)
   Genes: WP_062419804.1

50. Lacaldehyde reductase (S-propane-1,2-diol forming) (LCARS), EC 1.1.1.77
   H+ + L-Lactaldehyde + Nicotinamide adenine dinucleotide - reduced ⇌ (S)-Propane-1,2-diol + Nicotinamide adenine dinucleotide  (cytosol)
   Genes: WP_062419503.1

51. Methylmalonyl-CoA mutase (MMM2), EC 5.4.99.2
   Succinyl-CoA → (R)-Methylmalonyl-CoA  (cytosol)
   Genes: WP_062418431.1 or (WP_062418299.1 and WP_062419909.1)

52. Methylmalonyl-CoA epimerase (MME), EC 5.1.99.1
   (R)-Methylmalonyl-CoA ⇌ (S)-Methylmalonyl-CoA  (cytosol)
   Genes: WP_062418300.1

53. Methylmalonyl-CoA decarboxylase (MMCD), EC 4.1.1.9
   H+ + (S)-Methylmalonyl-CoA → CO2 + Propanoyl-CoA  (cytosol)

54. Maltose trehalose isomerase (MTI), EC 5.4.99.16
   Trehalose ⇌ Maltose  (cytosol)
   Genes: WP_062417399.1

55. Amylomaltase (maltotriose) (AMALT1), EC 2.4.1.25
   Maltose + Maltotriose → D-Glucose + Maltotetraose  (cytosol)
   Genes: WP_062418138.1

56. Amylomaltase (maltotetraose) (AMALT2), EC 2.4.1.25
   Maltose + Maltotetraose → D-Glucose + Maltopentaose  (cytosol)
   Genes: WP_062418138.1

57. Amylomaltase (maltopentaose) (AMALT3), EC 2.4.1.25
   Maltose + Maltopentaose → D-Glucose + Maltohexaose  (cytosol)
   Genes: WP_062418138.1

58. Amylomaltase (maltohexaose) (AMALT4), EC 2.4.1.25
   Maltose + Maltohexaose → D-Glucose + Maltoheptaose  (cytosol)
   Genes: WP_062418138.1

59. Maltodextrin glucosidase (maltoheptaose) (MLTG5), EC 3.2.1.20
   H2O + Maltoheptaose → D-Glucose + Maltohexaose  (cytosol)
   Genes: WP_062417899.1 or WP_062418608.1 or WP_062419976.1 or WP_075071101.1

60. Maltodextrin glucosidase (maltohexaose) (MLTG4), EC 3.2.1.20
   H2O + Maltohexaose → D-Glucose + Maltopentaose  (cytosol)
   Genes: WP_062417899.1 or WP_062418608.1 or WP_062419976.1 or WP_075071101.1

61. Maltodextrin glucosidase (maltopentaose) (MLTG3), EC 3.2.1.74
   H2O + Maltopentaose → D-Glucose + Maltotetraose  (cytosol)
   Genes: WP_062417899.1 or WP_062418608.1 or WP_062419976.1 or WP_075071101.1

62. Maltodextrin glucosidase (maltotetraose) (MLTG2)
   H2O + Maltotetraose → D-Glucose + Maltotriose  (cytosol)
   Genes: WP_062417899.1 or WP_062418608.1 or WP_062419976.1 or WP_075071101.1

63. Maltodextrin glucosidase (maltotriose) (MLTG1), EC 3.2.1.20
   H2O + Maltotriose → D-Glucose + Maltose  (cytosol)
   Genes: WP_062417899.1 or WP_062418608.1 or WP_062419976.1 or WP_075071101.1

64. Phenylacetate-CoA ligase (PACCOAL), EC 6.2.1.30
   ATP + Coenzyme A + Phenylacetic acid → AMP + Phenylacetyl-CoA + Diphosphate  (cytosol)
   Genes: WP_062418013.1 or WP_062419145.1

65. Phosphofructokinase (PFK_2), EC 2.7.1.56
   ATP + D-Tagatose 6-phosphate → ADP + H+ + D-Tagatose 1,6-biphosphate  (cytosol)
   Genes: WP_062417638.1 or WP_062417978.1

66. Phosphoglycolate phosphatase (PGLYCP), EC 3.1.3.18
   2-Phosphoglycolate + H2O → Glycolate + Phosphate  (cytosol)
   Genes: WP_062419511.1 or WP_062419771.1 or WP_062419779.1 or WP_082142738.1 or WP_082142822.1

67. Phosphomannomutase (PMANM), EC 5.4.2.8
   D-Mannose 1-phosphate ⇌ D-Mannose 6-phosphate  (cytosol)
   Genes: WP_062416837.1 or WP_062417543.1

68. Mannose 6-phosphate phosphatase (MN6PP)
   H2O + D-Mannose 6-phosphate → D-Mannose + Phosphate  (cytosol)
   Genes: WP_062418652.1

69. Hexokinase (D-mannose:ATP) (HEX4), EC 2.7.1.7
   ATP + D-Mannose → ADP + H+ + D-Mannose 6-phosphate  (cytosol)

70. Propanal:ferredoxin oxidoreductase (PPAAFDOR)
   H2O + Propanal + Ferredoxin (oxidized form 4:2) → 3 H+ + Propionate (n-C3:0) + Ferredoxin (reduced form 4:2)  (cytosol)
   Genes: WP_062417347.1

71. Acetate-CoA ligase (ADP-forming) (ACCOAL), EC 6.2.1.13
   ATP + Coenzyme A + Propionate (n-C3:0) → ADP + Phosphate + Propanoyl-CoA  (cytosol)

72. Sucrose hydrolyzing enzyme (SUCR), EC 3.2.1.48
   H2O + Sucrose → D-Fructose + D-Glucose  (cytosol)
   Genes: WP_062416731.1 or WP_062417518.1 or WP_062417899.1

73. Uridine hydrolase (URIH), EC 3.2.2.3
   H2O + Uridine → D-Ribose + Uracil  (cytosol)
   Genes: WP_062416994.1 or WP_062416995.1 or WP_062417000.1

74. Xylose isomerase (XYLI1), EC 5.3.1.5
   D-Xylose ⇌ D-Xylulose  (cytosol)
   Genes: WP_062419121.1

75. Xylulokinase (XYLK), EC 2.7.1.17
   ATP + D-Xylulose → ADP + H+ + D-Xylulose 5-phosphate  (cytosol)
   Genes: WP_062416853.1 or WP_062419122.1 or WP_062419828.1

Genes: WP_062419537.1, WP_062416988.1, WP_062417347.1, WP_062416995.1, WP_062419119.1, WP_062419503.1, WP_062417250.1, WP_062418138.1, WP_062418102.1, WP_062416737.1, WP_062417103.1, WP_062417246.1, WP_062417409.1, WP_062417480.1, WP_062418804.1, WP_062418943.1, WP_062419140.1, WP_082142604.1, WP_062416994.1, WP_062417000.1, WP_062416997.1, WP_062417538.1, WP_082142603.1, WP_082142929.1, WP_062416731.1, WP_062417518.1, WP_062419129.1, WP_062419128.1, WP_082142897.1, WP_062416762.1, WP_062419880.1, WP_062418241.1, WP_062418608.1, WP_062418674.1, WP_062419472.1, WP_062418620.1, WP_062419431.1, WP_062416864.1, WP_062418949.1, WP_075071034.1, WP_062419063.1, WP_062419804.1, WP_062417543.1, WP_075071297.1, WP_062417899.1, WP_062419976.1, WP_075071101.1, WP_062418300.1, WP_062418431.1, WP_062418299.1, WP_062419909.1, WP_062418652.1, WP_062417399.1, WP_062418013.1, WP_062419145.1, WP_062417638.1, WP_062417978.1, WP_062419511.1, WP_062419771.1, WP_062419779.1, WP_082142738.1, WP_082142822.1, WP_062416837.1, WP_062419778.1, WP_062417547.1, WP_062417548.1, WP_062417549.1, WP_062417566.1, WP_062419611.1, WP_062419591.1, WP_082142602.1, WP_075070965.1, WP_082142666.1, WP_062417838.1, WP_062417408.1, WP_062418628.1, WP_062419752.1, WP_062419861.1, WP_062418880.1, WP_062419121.1, WP_062416853.1, WP_062419122.1, WP_062419828.1